L-valine degradation in Sula dactylatra

Class: Amino-acid degradation. Proteins placed by automatic annotation (unreviewed entries).

Member: 3-hydroxyisobutyryl-CoA hydrolase (EC 3.1.2.4). Genes: Hibch (SULDAC_R03805, A0A851AFH0)
  3-hydroxy-2-methylpropanoyl-CoA + H2O = 3-hydroxy-2-methylpropanoate + CoA + H(+) [RHEA:20888]
